Organism: Arabidopsis thaliana
Source: MapMan bin assignment (PLAZA 5.0)

Genes assigned to this bin (2):
- AT1G80745 (Transcription factor TFIIIC, tau55-related protein)
- AT3G15420 (Transcription factor TFIIIC, tau55-related protein)

MapMan bin: RNA biosynthesis > RNA polymerase III-dependent transcription > TFIIIc transcription factor complex > component TFC7/Tau55
Identifier: 15.4.4.5
Parent bin: RNA biosynthesis > RNA polymerase III-dependent transcription > TFIIIc transcription factor complex
